Chloroalkane and chloroalkene degradation in Mycobacterium shigaense
Subsystem of 722731.3 (emmamglass/ProbioticsAndWomensHealth), a genome-scale metabolic model of Mycobacterium shigaense. It holds 9 reactions and 35 genes.
The model file names no subsystems; reactions are grouped by the subsystem or pathway that their identifiers have in BiGG, VMH, KEGG or MetaCyc, so a group may be only a fragment of its pathway.
Identifiers like tbh:Tbon_07320 are KEGG genes, often of other species, which seem to stand in for this genome's matching genes.

1. ethylene oxide hydrolase (rxn04074_c), EC 3.3.2.10
   1,2-Ethanediol -> Ethylene oxide + H2O  (cytosol)
   Genes: tbh:Tbon_07320

2. Chloroacetaldehyde:NAD+ oxidoreductase (rxn03598_c), EC 1.2.1.-, 1.2.1.3
   2-Chloroethanal + H2O + NAD <-> Chloroacetic acid + NADH + 2 H+  (cytosol)
   Genes: mshg:MSG_03551 or mshg:MSG_04428 or mshg:MSG_00310 or mshg:MSG_00237 or mshg:MSG_00415 or myv:G155_01255 or sld:T261_0279 or mshg:MSG_03802 or mshg:MSG_03871

3. cis-1,3-Dichloropropene chlorohydrolase (rxn03669_c), EC 3.8.1.5
   cis-1,3-Dichloropropene + H2O <-> H+ + Cl- + cis-3-Chloro-2-propene-1-ol  (cytosol)
   Genes: mshg:MSG_00594 or mshg:MSG_04148 or cga:Celgi_0640 or mcht:MCHIJ_23020 or ome:OLMES_3894 or ccx:COCOR_05952 or samy:DB32_007926 or mshg:MSG_03236

4. 1,2-Dichloroethane halidohydrolase (rxn03596_c), EC 3.8.1.5
   Dutch liquid + H2O <-> 2-Chloroethanol + H+ + Cl-  (cytosol)
   Genes: mshg:MSG_00594 or mshg:MSG_04148 or cga:Celgi_0640 or mcht:MCHIJ_23020 or ome:OLMES_3894 or ccx:COCOR_05952 or samy:DB32_007926 or mshg:MSG_03236

5. trans-1,3-Dichloropropene chlorohydrolase (rxn03668_c), EC 3.8.1.5
   trans-1,3-Dichloropropene + H2O <-> trans-3-Chloro-2-propene-1-ol + H+ + Cl-  (cytosol)
   Genes: mshg:MSG_00594 or mshg:MSG_04148 or cga:Celgi_0640 or mcht:MCHIJ_23020 or ome:OLMES_3894 or ccx:COCOR_05952 or samy:DB32_007926 or mshg:MSG_03236

6. cis-3-Chloro-2-propene-1-ol:NAD+ oxidoreductase (rxn14089_c), EC 1.1.1.1
   cis-3-Chloro-2-propene-1-ol + NAD <-> cis-3-Chloroallyl aldehyde + NADH + H+  (cytosol)
   Genes: gpo:GPOL_c28920 or toy:FO059_07865 or mdx:BTO20_12475 or xom:XOO1325 or bts:Btus_1061 or mpa:MAP_1613c or rpb:RPB_1148 or mfj:MFLOJ_41770 or msm:MSMEG_6616 or esi:Exig_1536 or reh:H16_B0517 or nfa:NFA_35620 or mshg:MSG_02634 or tvo:TVG1348694

7. rxn06890 (rxn06890_c), EC 1.2.1.3
   H2O + cis-3-Chloroallyl aldehyde -> cis-3-Chloroacrylic acid + 3 H+  (cytosol)
   Genes: mshg:MSG_03551 or mshg:MSG_04428 or mshg:MSG_00310 or mshg:MSG_00237 or mshg:MSG_00415 or myv:G155_01255 or sld:T261_0279 or mshg:MSG_03802 or mshg:MSG_03871

8. Formaldehyde dehydrogenase (rxn33272_c), EC 1.2.1.46
   H2O + NAD + Formaldehyde <-> NADH + Formate + 2 H+  (cytosol)
   Genes: mshg:MSG_01503

9. Reduced Ferredoxin:Acetylene Oxidoreductase (Atp-Hydrolysing) (rxn06926_c), EC 1.18.6.1
   Ethyne + H2O + ATP + H+ + Reducedferredoxin <-> Ethylene + ADP + Phosphate + Oxidizedferredoxin  (cytosol)
   Genes: rca:Rcas_4043 or geo:Geob_2455

Genes: tbh:Tbon_07320, gpo:GPOL_c28920, toy:FO059_07865, mdx:BTO20_12475, xom:XOO1325, bts:Btus_1061, mpa:MAP_1613c, rpb:RPB_1148, mfj:MFLOJ_41770, msm:MSMEG_6616, esi:Exig_1536, reh:H16_B0517, nfa:NFA_35620, mshg:MSG_02634, tvo:TVG1348694, mshg:MSG_03551, mshg:MSG_04428, mshg:MSG_00310, mshg:MSG_00237, mshg:MSG_00415, myv:G155_01255, sld:T261_0279, mshg:MSG_03802, mshg:MSG_03871, mshg:MSG_00594, mshg:MSG_04148, cga:Celgi_0640, mcht:MCHIJ_23020, ome:OLMES_3894, ccx:COCOR_05952, samy:DB32_007926, mshg:MSG_03236, mshg:MSG_01503, rca:Rcas_4043, geo:Geob_2455